Organism: Candidatus Nomurabacteria bacterium, genome GCA_016699085.1 (Other_Bacteria); 1 of 8 orthologous groups of one pathway present.

- PdxB, 4-phosphoerythronate dehydrogenase (COG1052; EC 1.1.1.290): IPF86_01215 (QQR50526.1, 324 aa)
Not found in this genome: dxs (COG1154), pdxA (COG1995), pdxJ (COG0854), pdxK (COG2240), pdxH (COG0259), SNZ1 (COG0214), SNZ2 (COG0311)

Pathway or system: Pyridoxal phosphate biosynthesis.
